Phosphatidylglycerol biosynthesis in Cytobacillus oceanisediminis

Class: Phospholipid metabolism. Proteins placed by automatic annotation (unreviewed entries).

Sub-pathway: phosphatidylglycerol from CDP-diacylglycerol
Step 1 of 2: CDP-diacylglycerol--glycerol-3-phosphate 1-phosphatidyltransferase (EC 2.7.8.5). Genes: IQ19_02379 (A0A562JW75)
  a CDP-1,2-diacyl-sn-glycerol + sn-glycerol 3-phosphate = a 1,2-diacyl-sn-glycero-3-phospho-(1'-sn-glycero-3'-phosphate) + CMP + H(+) [RHEA:12593]
